One subsystem of EMBL GEMs Sedimenticola thiotaurini SIP G1, a genome-scale metabolic model of Sedimenticola thiotaurini SIP G1: 6 reactions and 4 genes.
The model file names no subsystems; reactions are grouped by the subsystem or pathway that their identifiers have in BiGG, VMH, KEGG or MetaCyc, so a group may be only a fragment of its pathway.

- Coenzyme A + H2O → 2 H+ + Pantetheine 4'-phosphate + Adenosine 3',5'-bisphosphate in the cytosol. Acyl Carrier Protein Synthase (EC 3.6.1.-), encoded by WP_082117013.1.
- 4-Amino-5-hydroxymethyl-2-methylpyrimidine + CTP → 4-Amino-2-methyl-5-phosphomethylpyrimidine + CDP + H+ in the cytosol. Hydroxymethylpyrimidine kinase (CTP), encoded by WP_082117250.1.
- 4-Amino-5-hydroxymethyl-2-methylpyrimidine + UTP → 4-Amino-2-methyl-5-phosphomethylpyrimidine + H+ + UDP in the cytosol. Hydroxymethylpyrimidine kinase (UTP), encoded by WP_082117250.1.
- 4-Amino-5-hydroxymethyl-2-methylpyrimidine + GTP → 4-Amino-2-methyl-5-phosphomethylpyrimidine + GDP + H+ in the cytosol. Hydroxymethylpyrimidine kinase (GTP), encoded by WP_082117250.1.
- 2-C-methyl-D-erythritol 2,4-cyclodiphosphate + H+ + Ferredoxin (reduced form 4:2) → 1-hydroxy-2-methyl-2-(E)-butenyl 4-diphosphate + H2O + Ferredoxin (oxidized form 4:2) in the cytosol. 2C-methyl-D-erythritol 2,4 cyclodiphosphate dehydratase, encoded by WP_046860509.1.
- D-4'-Phosphopantothenate + CTP + L-Cysteine → N-((R)-4-Phosphopantothenoyl)-L-cysteine + CDP + H+ + Phosphate in the cytosol. Phosphopantothenate-cysteine ligase (EC 6.3.2.5), encoded by WP_046859841.1.

Genes: WP_082117013.1, WP_082117250.1, WP_046860509.1, WP_046859841.1

Subsystem: Vitamins and Cofactor Biosynthesis